Organism: Cytobacillus solani. Proteins placed by automatic annotation (unreviewed entries).

Sub-pathway: 5-phospho-alpha-D-ribose 1-diphosphate from D-ribose 5-phosphate (route I)
Step 1 of 1: ribose-phosphate diphosphokinase (EC 2.7.6.1). Genes: prs (AN957_15560, A0A0Q3QVA1), prs (AN957_00145, A0A0Q3VRH9)
  D-ribose 5-phosphate + ATP = 5-phospho-alpha-D-ribose 1-diphosphate + AMP + H(+) [RHEA:15609]

Not placed at a step:
Member: phosphopentomutase (EC 5.4.2.7). Genes: deoB (AN957_18280, A0A0Q3VHT8)
  alpha-D-ribose 1-phosphate = D-ribose 5-phosphate [RHEA:18793]
  2-deoxy-alpha-D-ribose 1-phosphate = 2-deoxy-D-ribose 5-phosphate [RHEA:27658]

Pathway: 5-phospho-alpha-D-ribose 1-diphosphate biosynthesis (metabolic intermediate biosynthesis) in Cytobacillus solani.
